Pathway: D-Amino acid metabolism - Desulfurispirillum indicum
KEGG pathway din00470
Organism: Desulfurispirillum indicum (Prokaryotes > Bacteria > Chrysiogenota > Desulfurispirillum)
Projected from a reference pathway through KEGG orthologs, so not all of it need apply to this organism.
Only part of this genome's gene assignments is listed here.
Class: Metabolism > Metabolism of other amino acids

[Reactions]
* L-Alanine <=> D-Alanine (R00401, EC 5.1.1.1). Catalysed by alanine racemase: Selin_0699.
* D-Alanine => D-Alanyl-D-alanine. ATP + 2 D-Alanine <=> ADP + Orthophosphate + D-Alanyl-D-alanine (R01150, EC 6.3.2.4). Catalysed by D-alanine-D-alanine ligase: Selin_2266.
* D-Glutamine => D-Glutamate. D-Glutamine + H2O <=> D-Glutamate + Ammonia (R01579, EC 3.5.1.2). Catalysed by glutaminase: Selin_0309; phosphoribosylformylglycinamidine synthase subunit PurQ / glutaminase: Selin_1786.
* D-Glutamate => UDP-N-acetylmuramoyl-L-alanyl-D-glutamate. ATP + UDP-N-acetylmuramoyl-L-alanine + D-Glutamate <=> ADP + Orthophosphate + UDP-N-acetylmuramoyl-L-alanyl-D-glutamate (R02783, EC 6.3.2.9). Catalysed by UDP-N-acetylmuramoylalanine--D-glutamate ligase: Selin_0429.
* L-Glutamate <=> D-Glutamate (R00260, EC 5.1.1.3). Catalysed by glutamate racemase: Selin_0544.
